# alpha-Linolenic acid metabolism - Podarcis muralis (common wall lizard)
KEGG pathway pmua00592
Organism: Podarcis muralis (common wall lizard) (Eukaryotes > Animals > Reptiles > Squamata)
Projected from a reference pathway through KEGG orthologs, so not all of it need apply to this organism.
Class: Metabolism > Lipid metabolism

## Reactions
* OPC8-CoA => trans-2-Enoyl-OPC8-CoA. OPC8-CoA + FAD <=> trans-2-Enoyl-OPC8-CoA + FADH2 (R07888, EC 1.3.3.6). Catalysed by acyl-CoA oxidase: ACOX1 (114590631), ACOX3 (114603795).
* 3-Oxo-OPC8-CoA => OPC6-CoA. OPC6-CoA + Acetyl-CoA <=> CoA + 3-Oxo-OPC8-CoA (R07891, EC 2.3.1.16). Catalysed by acetyl-CoA acyltransferase 1: ACAA1 (114606975).
* OPC6-CoA => trans-2-Enoyl-OPC6-CoA. OPC6-CoA + FAD <=> trans-2-Enoyl-OPC6-CoA + FADH2 (R07892, EC 1.3.3.6). Catalysed by acyl-CoA oxidase: ACOX1, ACOX3.
* 3-Oxo-OPC6-CoA => OPC4-CoA. OPC4-CoA + Acetyl-CoA <=> CoA + 3-Oxo-OPC6-CoA (R07895, EC 2.3.1.16). Catalysed by acetyl-CoA acyltransferase 1: ACAA1.
* OPC4-CoA => trans-2-Enoyl-OPC4-CoA. OPC4-CoA + FAD <=> trans-2-Enoyl-OPC4-CoA + FADH2 (R07896, EC 1.3.3.6). Catalysed by acyl-CoA oxidase: ACOX1, ACOX3.
* 3-Oxo-OPC4-CoA => (+)-7-Isojasmonic acid CoA. (+)-7-Isojasmonic acid CoA + Acetyl-CoA <=> CoA + 3-Oxo-OPC4-CoA (R07899, EC 2.3.1.16). Catalysed by acetyl-CoA acyltransferase 1: ACAA1.
* (9Z,12Z,15Z)-Octadecatrienoic acid => Stearidonic acid. (9Z,12Z,15Z)-Octadecatrienoic acid + Reduced acceptor + Oxygen <=> Stearidonic acid + Acceptor + 2 H2O (R07861, EC 1.14.19.-). Catalysed by acyl-CoA 6-desaturase (Delta-6 desaturase): 114600538.
* Phosphatidylcholine => (9Z,12Z,15Z)-Octadecatrienoic acid. Phosphatidylcholine + H2O <=> 1-Acyl-sn-glycero-3-phosphocholine + (9Z,12Z,15Z)-Octadecatrienoic acid (R07859, EC 3.1.1.4). Catalysed by secretory phospholipase A2: PLA2G10 (114584314), PROCA1 (114585631), PLA2G3 (114586516), PLA2G1B (114587051), 114595831, PLA2G12B (114597258), 114602319, 114602320, 114602934, 114602936, 114602953, PLA2G12A (114604102); phospholipase B1, membrane-associated: PLB1 (114594577); cytosolic phospholipase A2: 114581922, 114582080, 114582346, 114582772, 114582942, 114584040, 114585925, 114588340, 114589436, 114594233, 114594260, 114594270, 114594287, PLA2G4F (114594296), PLA2G4A (114598629); HRAS-like suppressor 3: 114586303, 114586305.
* Phosphatidylcholine => (9Z,12Z,15Z)-Octadecatrienoic acid. Phosphatidylcholine + H2O <=> 2-Acyl-sn-glycero-3-phosphocholine + (9Z,12Z,15Z)-Octadecatrienoic acid (R07860, EC 3.1.1.32). Catalysed by HRAS-like suppressor 3: 114586303, 114586305.
